CTP biosynthesis via salvage pathway in Edwardsiella tarda FL6-60

Class: Pyrimidine metabolism. Proteins placed by automatic annotation (unreviewed entries).

Sub-pathway: CTP from cytidine
Step 1 of 3: uridine/cytidine kinase (EC 2.7.1.48). Genes: udk (ETAF_1108, A0A0H3DTE4)
  cytidine + ATP = CMP + ADP + H(+) [RHEA:24674]
  uridine + ATP = UMP + ADP + H(+) [RHEA:16825]
